Cell cycle organisation > DNA replication > elongation > DNA polymerase alpha complex > catalytic component POLA1
Quercus lobata, MapMan bin assignment (PLAZA 5.0)

Identifier: 13.2.3.1.1
Parent bin: Cell cycle organisation > DNA replication > elongation > DNA polymerase alpha complex

Genes assigned to this bin (1):
- ICU2 (DNA-directed DNA polymerase)
